Fatty acid biosynthesis in Rathayibacter tritici

Class: Lipid metabolism. Proteins placed by automatic annotation (unreviewed entries).

Member: beta-ketoacyl-[acyl-carrier-protein] synthase I (EC 2.3.1.41); beta-ketoacyl-[acyl-carrier-protein] synthase II (EC 2.3.1.179). Genes: A6122_1549 (A0A160KSK0)
  a fatty acyl-[ACP] + malonyl-[ACP] + H(+) = a 3-oxoacyl-[ACP] + holo-[ACP] + CO2 [RHEA:22836]
  (9Z)-hexadecenoyl-[ACP] + malonyl-[ACP] + H(+) = 3-oxo-(11Z)-octadecenoyl-[ACP] + holo-[ACP] + CO2 [RHEA:55040]
Other members. Genes: acpP (A6122_1548, A0A169BZX7)
